Pathway: Exopolysaccharide biosynthesis - Ruficoccus sp. ZRK36
KEGG pathway rufi00543
Organism: Ruficoccus sp. ZRK36 (Prokaryotes > Bacteria > Verrucomicrobiota > Ruficoccus)
Genes are placed on KEGG's reference pathway by orthology. The organism may not use every step.
Only part of this genome's gene assignments is listed here.
Class: Metabolism > Glycan biosynthesis and metabolism

Genes
cysE (K0V07_01440): serine O-acetyltransferase [K00640; EC 2.3.1.30]
K0V07_03670: serine acetyltransferase [K00640; EC 2.3.1.30]
K0V07_03555: undecaprenyl/decaprenyl-phosphate alpha-N-acetylglucosaminyl 1-phosphate transferase [K02851; EC 2.7.8.33, 2.7.8.35]
